Selenocysteinyl-tRNA(Sec) biosynthesis in Mesorhizobium atlanticum

Class: Aminoacyl-tRNA biosynthesis. Proteins placed by automatic annotation (unreviewed entries).

Sub-pathway: L-seryl-tRNA(Sec) from L-serine and tRNA(Sec)
Step 1 of 1: serine--tRNA ligase (EC 6.1.1.11). Genes: serS (DPM35_12430, A0A330GTS9)
  tRNA(Sec) + L-serine + ATP = L-seryl-tRNA(Sec) + AMP + diphosphate + H(+) [RHEA:42580]
  tRNA(Ser) + L-serine + ATP = L-seryl-tRNA(Ser) + AMP + diphosphate + H(+) [RHEA:12292]

Sub-pathway: selenocysteinyl-tRNA(Sec) from L-seryl-tRNA(Sec) (bacterial route)
Step 1 of 1: L-seryl-tRNA(Sec) selenium transferase (EC 2.9.1.1). Genes: selA (DPM35_10980, A0A330GWZ3)
  L-seryl-tRNA(Sec) + selenophosphate + H(+) = L-selenocysteinyl-tRNA(Sec) + phosphate [RHEA:22728]
